FAD biosynthesis in Roseitalea porphyridii

Class: Cofactor biosynthesis. Proteins placed by automatic annotation (unreviewed entries).

Sub-pathway: FAD from FMN
Step 1 of 1: FAD synthase (EC 2.7.7.2); riboflavin kinase (EC 2.7.1.26). Genes: E0E05_02185 (A0A4P6UXH4)
  FMN + ATP + H(+) = FAD + diphosphate [RHEA:17237]
  riboflavin + ATP = FMN + ADP + H(+) [RHEA:14357]
